Organism: Pseudoruegeria aquimaris. Proteins placed by automatic annotation (unreviewed entries).

Sub-pathway: FAD from FMN
Step 1 of 1: FAD synthase (EC 2.7.7.2); riboflavin kinase (EC 2.7.1.26). Genes: ribF (PSA7680_03004, A0A1Y5T743)
  FMN + ATP + H(+) = FAD + diphosphate [RHEA:17237]
  riboflavin + ATP = FMN + ADP + H(+) [RHEA:14357]

Pathway: FAD biosynthesis (cofactor biosynthesis) in Pseudoruegeria aquimaris.
